ornithine-citrulline shuttle

Organism: Oryza nivara
Source: OnivaraCyc enzyme list, placed on PMN pathways by enzyme name (computationally predicted pathway/genome database)

Identifier: PWY-7060
Pathway class: Photosynthesis
Linked pathways: CO2 -> Calvin-Benson-Bassham cycle

Summary (from the reference record of this pathway):
In plants photorespiratory glycine oxidation in leaf mitochondria yields ammonia in large amounts. The excessive amount of cytotoxic ammonia inside mitochondria is refixed into glutamate in the chloroplasts [PMID 19555410] since the critical enzyme glutamate synthase (GOGAT) is exclusively located in the chloroplasts. However our knowledge about how ammonia is shuffled from mitochondria into chloroplasts is incomplete. The original thoughts are that ammonia itself is either actively or passively transported into chloroplasts and it is in the chloroplasts where ammonia is refixed. Two other proposals emerged since the discovery of a mitochondrial localized glutamine synthase which suggested that ammonia is refixed into glutamine within mitochondria [PMID 15273293] and transported, in the form of either glutamine [PMID 16143558] or citrulline [PMID 15273293, 8278506] into chloroplasts thereafter. In the form of citrulline, the ornithine-citrulline shuttle not only transfers ammonia from mitochondria to chloroplasts, it also simultaneously transfers one molecule of CO2 that is released from photorespiration back into chloroplasts for refixation. However, this proposed dual-functional shuttle comes with an energy cost. Comparing to the conventional proposal of direct ammonia transfer, it would consume two additional molecules of ATP. On the other hand, the glutamine-glutamate shuttle although only transfers ammonia would not cost any additional energy [PMID 16143558]. Up to date, there is not enough evidence to distinguish which one(s) of the three scenarios operate in vivo.

Reactions in order:
1. ammonium + L-glutamate + ATP => H+ + L-glutamine + ADP + phosphate (EC 6.3.1.2; GLUTAMINESYN-RXN)
   enzyme: glutamine synthetase, encoded by ONIVA06G01100, ONIVA04G26720, ONIVA10G11450, ONIVA03G33060, ONIVA01G37870
2. 2 ATP + L-glutamine + hydrogen carbonate + H2O => L-glutamate + carbamoyl phosphate + 2 ADP + phosphate + 2 H+ (EC 6.3.5.5; CARBPSYN-RXN)
   enzyme: carbamoyl phosphate synthetase, encoded by ONIVA01G22550, ONIVA02G32390
3. L-ornithine + carbamoyl phosphate <=> H+ + L-citrulline + phosphate (EC 2.1.3.3; ORNCARBAMTRANSFER-RXN)
   enzyme: ornithine carbamoyltransferase, encoded by ONIVA02G32180
   follows step 8
4. L-citrulline [in] => L-citrulline [out] (TRANS-RXN-227)
   enzyme: arginine/citrulline exchanger, encoded by ONIVA01G10090
5. L-citrulline [in] => L-citrulline [out] (TRANS-RXN-228)
   no enzyme is linked to this step in the database
6. H+ + L-citrulline + phosphate => L-ornithine + carbamoyl phosphate (EC 2.1.3.3; RXN-13482)
   no enzyme is linked to this step in the database
7. L-ornithine [in] => L-ornithine [out] (TRANS-RXN-229)
   no enzyme is linked to this step in the database
8. L-ornithine [in] => L-ornithine [out] (TRANS-RXN-230)
   enzyme: ornithine/ornithine exchanger, encoded by ONIVA01G10090
9. carbamoyl phosphate + ADP + H2O + H+ <=> ammonium + hydrogen carbonate + ATP (EC 2.7.2.2; CARBAMATE-KINASE-RXN)
   enzyme: carbamate kinase, encoded by ONIVA01G22550, ONIVA02G32390
   follows step 6

Genes (9): ONIVA06G01100, ONIVA04G26720, ONIVA10G11450, ONIVA03G33060, ONIVA01G37870, ONIVA01G22550, ONIVA02G32390, ONIVA02G32180, ONIVA01G10090
